Organism: Mus musculus
Source: Rat Genome Database disease ontology annotations
Evidence codes: ISO sequence orthology

Genes annotated directly (1):
- Pik3ca (phosphatidylinositol-4,5-bisphosphate 3-kinase catalytic subunit alpha): ISO from ClinVar PMID:20569675

Disease: dissociative disorder
A disease of mental health in which the normally well-integrated functions of memory, identity, perception, or consciousness are separated (dissociated).
Identifier: DOID:10935
Synonyms: dissociation; dissociative disease; dissociative disorders; Dissociative Hysteria; dissociative hysterias; Dissociative Reaction
Parent terms: is a disease of mental health
